# Glycosaminoglycan biosynthesis - chondroitin sulfate / dermatan sulfate - Anas platyrhynchos (mallard)
KEGG pathway apla00532
Organism: Anas platyrhynchos (mallard) (Eukaryotes > Animals > Birds > Anseriformes)
The steps and any description are KEGG's general ones. This genome's genes are matched to them by orthology.
Class: Metabolism > Glycan biosynthesis and metabolism

[Glycosaminoglycan biosynthesis, linkage tetrasaccharide (module M00057, complete in this genome)]
1. [Protein]-L-serine => (Xyl)1 (Ser)1. UDP-D-xylose + [Protein]-L-serine <=> UDP + G00154 (R05925, EC 2.4.2.26). Catalysed by protein xylosyltransferase: XYLT1 (101802041), XYLT2 (101801382).
2. (Xyl)1 (Ser)1 => (Gal)1 (Xyl)1 (Ser)1. UDP-D-galactose + G00154 <=> UDP + G00155 (R05926, EC 2.4.1.133). Catalysed by xylosylprotein 4-beta-galactosyltransferase: B4GALT7 (101799322).
3. (Gal)1 (Xyl)1 (Ser)1 => (Gal)2 (Xyl)1 (Ser)1. UDP-D-galactose + G00155 <=> UDP + G00156 (R05927, EC 2.4.1.134). Catalysed by galactosylxylosylprotein 3-beta-galactosyltransferase: B3GALT6 (101798225).
4. (Gal)2 (Xyl)1 (Ser)1 => (Gal)2 (GlcA)1 (Xyl)1 (Ser)1. UDP-D-glucuronate + G00156 <=> UDP + G00157 (R05928, EC 2.4.1.135). Catalysed by galactosylgalactosylxylosylprotein 3-beta-glucuronosyltransferase 3: B3GAT3 (119715103).

[Glycosaminoglycan biosynthesis, chondroitin sulfate backbone (module M00058, complete in this genome)]
1. (Gal)2 (GlcA)1 (Xyl)1 (Ser)1 => (Gal)2 (GalNAc)1 (GlcA)1 (Xyl)1 (Ser)1. UDP-N-acetyl-D-galactosamine + G00157 <=> UDP + G00158 (R05929, EC 2.4.1.174). Catalysed by chondroitin sulfate N-acetylgalactosaminyltransferase 1/2: CSGALNACT1 (101799131), CSGALNACT2 (101796158).
2. (Gal)2 (GalNAc)1 (GlcA)1 (Xyl)1 (Ser)1 => (Gal)2 (GalNAc)1 (GlcA)2 (Xyl)1 (Ser)1. UDP-D-glucuronate + G00158 <=> UDP + G00159 (R05931, EC 2.4.1.226). Catalysed by chondroitin polymerizing factor: CHPF (119717494); chondroitin polymerizing factor 2: CHPF2 (101792856); chondroitin sulfate synthase: CHSY1 (101801430), CHSY3 (101799372).
3. (Gal)2 (GalNAc)1 (GlcA)2 (Xyl)1 (Ser)1 => (Gal)2 (GalNAc)2 (GlcA)2 (Xyl)1 (Ser)1. UDP-N-acetyl-D-galactosamine + G00159 <=> UDP + G00160 (R05932, EC 2.4.1.175). Catalysed by chondroitin polymerizing factor: CHPF; chondroitin sulfate synthase: CHSY1, CHSY3.

[Further reactions]
  Chondroitin <=> Dermatan (R04104, EC 5.1.3.19). Catalysed by chondroitin-glucuronate 5-epimerase: DSE (101802820), DSEL (101799874).

[Other genes on the map]
  CHST11 (101802330): carbohydrate sulfotransferase 11 isoform X1 [K01017; EC 2.8.2.5]
  CHST12 (101796810): carbohydrate sulfotransferase 12 [K04742; EC 2.8.2.5]
  CHST13 (101793228): carbohydrate sulfotransferase 13 [K07779; EC 2.8.2.5]
  CHST3 (106020652): carbohydrate sulfotransferase 3 [K01020; EC 2.8.2.17]
  CHST7 (113840298): carbohydrate sulfotransferase 7 [K04743; EC 2.8.2.17]
  CHST15 (101792968): carbohydrate sulfotransferase 15 [K08106; EC 2.8.2.33]
  UST (101789997): uronyl 2-sulfotransferase isoform X1 [K03193; EC 2.8.2.-]
  CHST14 (101789722): LOW QUALITY PROTEIN: carbohydrate sulfotransferase 14 [K08105; EC 2.8.2.35]

[Modules complete in this genome]
  Glycosaminoglycan biosynthesis, linkage tetrasaccharide (M00057)
  Glycosaminoglycan biosynthesis, chondroitin sulfate backbone (M00058)
